Organism: Caryophanon latum. Proteins placed by automatic annotation (unreviewed entries).

Sub-pathway: 2-hydroxy-3-oxobutyl phosphate from D-ribulose 5-phosphate
Step 1 of 1: 3,4-dihydroxy-2-butanone-4-phosphate synthase (EC 4.1.99.12). Genes: A6K76_11275 (A0A1C0YTH1)
  D-ribulose 5-phosphate = (2S)-2-hydroxy-3-oxobutyl phosphate + formate + H(+) [RHEA:18457]

Sub-pathway: 5-amino-6-(D-ribitylamino)uracil from GTP
Step 1 of 4: GTP cyclohydrolase II (EC 3.5.4.25). Genes: A6K76_01320 (A0A1C0YU77)
  GTP + 4 H2O = 2,5-diamino-6-hydroxy-4-(5-phosphoribosylamino)-pyrimidine + formate + 2 phosphate + 3 H(+) [RHEA:23704]
Step 2 of 4: diaminohydroxyphosphoribosylaminopyrimidine deaminase (EC 3.5.4.26); 5-amino-6-(5-phosphoribosylamino)uracil reductase (EC 1.1.1.193). Genes: A6K76_01315 (A0A1C0YU89)
  2,5-diamino-6-hydroxy-4-(5-phosphoribosylamino)-pyrimidine + H2O + H(+) = 5-amino-6-(5-phospho-D-ribosylamino)uracil + NH4(+) [RHEA:21868]
  5-amino-6-(5-phospho-D-ribitylamino)uracil + NADP(+) = 5-amino-6-(5-phospho-D-ribosylamino)uracil + NADPH + H(+) [RHEA:17845]

Sub-pathway: riboflavin from 2-hydroxy-3-oxobutyl phosphate and 5-amino-6-(D-ribitylamino)uracil
Step 1 of 2: 6,7-dimethyl-8-ribityllumazine synthase (EC 2.5.1.78). Genes: ribH (A6K76_11270, A0A1C0YTD0)
  (2S)-2-hydroxy-3-oxobutyl phosphate + 5-amino-6-(D-ribitylamino)uracil = 6,7-dimethyl-8-(1-D-ribityl)lumazine + phosphate + 2 H2O + H(+) [RHEA:26152]

Pathway: riboflavin biosynthesis (cofactor biosynthesis) in Caryophanon latum.
